L-valine biosynthesis in Gordonia sihwensis NBRC 108236

Class: Amino-acid biosynthesis. Proteins placed by automatic annotation (unreviewed entries).

Sub-pathway: L-valine from pyruvate
Step 1 of 4: acetolactate synthase (EC 2.2.1.6). Genes: ilvB (GSI01S_10_01430, L7LIK5), ilvN (GSI01S_10_01440, L7LKE3)
  2 pyruvate + H(+) = (2S)-2-acetolactate + CO2 [RHEA:25249]
Step 2 of 4: ketol-acid reductoisomerase (NADP(+)) (EC 1.1.1.86); ketol-acid reductoisomerase [NAD(P)(+)] (EC 1.1.1.383). Genes: ilvC (GSI01S_10_01450, L7LKK2)
  (2R)-2,3-dihydroxy-3-methylbutanoate + NADP(+) = (2S)-2-acetolactate + NADPH + H(+) [RHEA:22068]
  (2R,3R)-2,3-dihydroxy-3-methylpentanoate + NADP(+) = (S)-2-ethyl-2-hydroxy-3-oxobutanoate + NADPH + H(+) [RHEA:13493]
Step 3 of 4: dihydroxy-acid dehydratase (EC 4.2.1.9). Genes: ilvD (GSI01S_10_01400, L7LKJ7)
  (2R)-2,3-dihydroxy-3-methylbutanoate = 3-methyl-2-oxobutanoate + H2O [RHEA:24809]
  (2R,3R)-2,3-dihydroxy-3-methylpentanoate = (S)-3-methyl-2-oxopentanoate + H2O [RHEA:27694]
Step 4 of 4: branched-chain-amino-acid transaminase (EC 2.6.1.42). Genes: ilvE (GSI01S_06_01140, L7LIT8)
  L-valine + 2-oxoglutarate = 3-methyl-2-oxobutanoate + L-glutamate [RHEA:24813]
  L-leucine + 2-oxoglutarate = 4-methyl-2-oxopentanoate + L-glutamate [RHEA:18321]
  L-isoleucine + 2-oxoglutarate = (S)-3-methyl-2-oxopentanoate + L-glutamate [RHEA:24801]
